MapMan bin: Amino acid metabolism > biosynthesis > shikimate family > phenylalanine and tyrosine > prephenate aminotransferase (PPA-AT)
Species: Galdieria sulphuraria
Database: MapMan bin assignment (Mercator4 X4, Ensembl Plants 39)
Identifier: 4.1.5.2.3
Parent bin: Amino acid metabolism > biosynthesis > shikimate family > phenylalanine and tyrosine

Genes assigned to this bin (1):
- Gasu_39510 (aspartate aminotransferase)
